Organism: Prunella himalayana. Proteins placed by automatic annotation (unreviewed entries).

Member: aldose 1-epimerase (EC 5.1.3.3). Genes: Galm (PRUHIM_R06564, A0A7K5QW73)
  alpha-D-glucose = beta-D-glucose [RHEA:10264]
  alpha-D-galactose = beta-D-galactose [RHEA:28675]
Member: hexokinase (EC 2.7.1.1); glucokinase (EC 2.7.1.2). Genes: Hk1 (PRUHIM_R13479, A0A7K5QVY3)
  D-glucose + ATP = D-glucose 6-phosphate + ADP + H(+) [RHEA:17825]
  a D-hexose + ATP = a D-hexose 6-phosphate + ADP + H(+) [RHEA:22740]
  D-fructose + ATP = D-fructose 6-phosphate + ADP + H(+) [RHEA:16125]
Member: hexokinase (EC 2.7.1.1); glucokinase (EC 2.7.1.2). Genes: Hk3 (PRUHIM_R04801, A0A7K5QWG0), Gck (PRUHIM_R02767, A0A7K5RCM6)
  D-glucose + ATP = D-glucose 6-phosphate + ADP + H(+) [RHEA:17825]
  a D-hexose + ATP = a D-hexose 6-phosphate + ADP + H(+) [RHEA:22740]
  D-fructose + ATP = D-fructose 6-phosphate + ADP + H(+) [RHEA:16125]
  D-mannose + ATP = D-mannose 6-phosphate + ADP + H(+) [RHEA:11028]

Pathway: hexose metabolism (carbohydrate metabolism) in Prunella himalayana.
